Glycolysis / Gluconeogenesis - Plectropomus leopardus (leopard coralgrouper)
KEGG pathway plep00010
Organism: Plectropomus leopardus (leopard coralgrouper) (Eukaryotes > Animals > Fishes > other Teleostei)
Genes are placed on KEGG's reference pathway by orthology. The organism may not use every step.
Class: Metabolism > Carbohydrate metabolism

Glycolysis is the process of converting glucose into pyruvate and generating small amounts of ATP (energy) and NADH (reducing power). It is a central pathway that produces important precursor metabolites: six-carbon compounds of glucose-6P and fructose-6P and three-carbon compounds of glycerone-P, glyceraldehyde-3P, glycerate-3P, phosphoenolpyruvate, and pyruvate. Acetyl-CoA, another important precursor metabolite, is produced by oxidative decarboxylation of pyruvate. When the enzyme genes of this pathway are examined in completely sequenced genomes, the reaction steps of three-carbon compounds from glycerone-P to pyruvate form a conserved core module, which is found in almost all organisms and which sometimes contains operon structures in bacterial genomes. Gluconeogenesis is a synthesis pathway of glucose from noncarbohydrate precursors. It is essentially a reversal of glycolysis with minor variations of alternative paths.

## Glycolysis (Embden-Meyerhof pathway), glucose => pyruvate (module M00001, complete in this genome)
1) alpha-D-Glucose => alpha-D-Glucose 6-phosphate. ATP + alpha-D-Glucose <=> ADP + alpha-D-Glucose 6-phosphate (R01786, EC 2.7.1.1, 2.7.1.2). Catalysed by hexokinase: 121952734, 121953002, hk1 (121953086), 121942360, hk2 (121944859); glucokinase: gck (121944522). Alternatively: alpha-D-Glucose + ADP <=> alpha-D-Glucose 6-phosphate + AMP (R09085, EC 2.7.1.147). Catalysed by ADP-dependent glucokinase: adpgk (121950689), adpgk2 (121950805).
2) alpha-D-Glucose 6-phosphate <=> D-Fructose 6-phosphate (R13199, EC 5.3.1.9). Catalysed by glucose-6-phosphate isomerase: gpia (121966093), gpib (121942891).
3) D-Fructose 6-phosphate => D-Fructose 1,6-bisphosphate. ATP + D-Fructose 6-phosphate <=> ADP + D-Fructose 1,6-bisphosphate (R00756, EC 2.7.1.11). Catalysed by 6-phosphofructokinase 1: pfkma (121946726), pfkla (121948755), pfkpa (121960841), pfkmb (121955665), 121951200.
4) D-Fructose 1,6-bisphosphate <=> Glycerone phosphate + D-Glyceraldehyde 3-phosphate (R01068, EC 4.1.2.13). Catalysed by fructose-bisphosphate aldolase, class I: aldocb (121952339), aldoab (121958476), aldoca (121943106), aldob (121948511), 121956416.
5) Glycerone phosphate <=> D-Glyceraldehyde 3-phosphate. D-Glyceraldehyde 3-phosphate <=> Glycerone phosphate (R01015, EC 5.3.1.1). Catalysed by triosephosphate isomerase (TIM): tpi1a (121958271), 121965936, tpi1b (121945293).
6) D-Glyceraldehyde 3-phosphate <=> 3-Phospho-D-glyceroyl phosphate. D-Glyceraldehyde 3-phosphate + Orthophosphate + NAD+ <=> 3-Phospho-D-glyceroyl phosphate + NADH + H+ (R01061, EC 1.2.1.12). Catalysed by glyceraldehyde 3-phosphate dehydrogenase (phosphorylating): gapdh (121945281), 121957567; glyceraldehyde-3-phosphate dehydrogenase (phosphorylating), spermatogenic: gapdhs (121946352).
7) 3-Phospho-D-glyceroyl phosphate <=> 3-Phospho-D-glycerate. ATP + 3-Phospho-D-glycerate <=> ADP + 3-Phospho-D-glyceroyl phosphate (R01512, EC 2.7.2.3). Catalysed by phosphoglycerate kinase: pgk1 (121952213).
8) 3-Phospho-D-glycerate <=> 2-Phospho-D-glycerate. 2-Phospho-D-glycerate <=> 3-Phospho-D-glycerate (R01518, EC 5.4.2.11). Catalysed by 2,3-bisphosphoglycerate-dependent phosphoglycerate mutase: pgam1b (121941983), pgam2 (121959864), 121954469; bisphosphoglycerate/phosphoglycerate mutase: bpgm (121950612).
9) 2-Phospho-D-glycerate <=> Phosphoenolpyruvate. 2-Phospho-D-glycerate <=> Phosphoenolpyruvate + H2O (R00658, EC 4.2.1.11). Catalysed by enolase 1/2/3: eno1a (121946690), 121958204, eno1b (121958934), 121945271, eno3 (121939045); enolase 4: eno4 (121955048).
10) Phosphoenolpyruvate => Pyruvate. ATP + Pyruvate <=> ADP + Phosphoenolpyruvate (R00200, EC 2.7.1.40). Catalysed by pyruvate kinase: pkma (121965930), pkmb (121950688), pklr (121946164).

## Gluconeogenesis, oxaloacetate => fructose-6P (module M00003, complete in this genome)
1) Oxaloacetate => Phosphoenolpyruvate. GTP + Oxaloacetate <=> GDP + Phosphoenolpyruvate + CO2 (R00431, EC 4.1.1.32). Catalysed by phosphoenolpyruvate carboxykinase (GTP): pck2 (121960432), pck1 (121960584). Alternatively: ITP + Oxaloacetate <=> IDP + Phosphoenolpyruvate + CO2 (R00726, EC 4.1.1.32). Catalysed by phosphoenolpyruvate carboxykinase (GTP): pck2, pck1.
2) Phosphoenolpyruvate <=> 2-Phospho-D-glycerate. Reaction R00658 (eno1a, 121958204, eno1b, 121945271, eno3, eno4), as in step 9 of module M00001.
3) 2-Phospho-D-glycerate <=> 3-Phospho-D-glycerate. Reaction R01518 (pgam1b, pgam2, 121954469, bpgm), as in step 8 of module M00001.
4) 3-Phospho-D-glycerate <=> 3-Phospho-D-glyceroyl phosphate. Reaction R01512 (pgk1), as in step 7 of module M00001.
5) 3-Phospho-D-glyceroyl phosphate <=> D-Glyceraldehyde 3-phosphate. Reaction R01061 (gapdh, 121957567, gapdhs), as in step 6 of module M00001.
6) D-Glyceraldehyde 3-phosphate <=> Glycerone phosphate. Reaction R01015 (tpi1a, 121965936, tpi1b), as in step 5 of module M00001.
7) Glycerone phosphate + D-Glyceraldehyde 3-phosphate <=> D-Fructose 1,6-bisphosphate. Reaction R01068 (aldocb, aldoab, aldoca, aldob, 121956416), as in step 4 of module M00001.
8) D-Fructose 1,6-bisphosphate => D-Fructose 6-phosphate. D-Fructose 1,6-bisphosphate + H2O <=> D-Fructose 6-phosphate + Orthophosphate (R00762, EC 3.1.3.11). Catalysed by fructose-1,6-bisphosphatase I: fbp1b (121959870), fbp2 (121944376), fbp1a (121944634).

## Pyruvate oxidation, pyruvate => acetyl-CoA (module M00307, complete in this genome)
1) Pyruvate + Thiamin diphosphate => 2-(alpha-Hydroxyethyl)thiamine diphosphate. Pyruvate + Thiamin diphosphate <=> 2-(alpha-Hydroxyethyl)thiamine diphosphate + CO2 (R00014, EC 1.2.4.1). Catalysed by pyruvate dehydrogenase E1 component subunit alpha: pdha1b (121939929), pdha1a (121952990); pyruvate dehydrogenase E1 component subunit beta: 121964852, pdhb (121960233).
2) 2-(alpha-Hydroxyethyl)thiamine diphosphate + Enzyme N6-(lipoyl)lysine <=> [Dihydrolipoyllysine-residue acetyltransferase] S-acetyldihydrolipoyllysine + Thiamin diphosphate (R03270, EC 1.2.4.1). Catalysed by pyruvate dehydrogenase E1 component subunit alpha: pdha1b, pdha1a; pyruvate dehydrogenase E1 component subunit beta: 121964852, pdhb.
3) [Dihydrolipoyllysine-residue acetyltransferase] S-acetyldihydrolipoyllysine <=> Acetyl-CoA + Enzyme N6-(dihydrolipoyl)lysine. Acetyl-CoA + Enzyme N6-(dihydrolipoyl)lysine <=> CoA + [Dihydrolipoyllysine-residue acetyltransferase] S-acetyldihydrolipoyllysine (R02569, EC 2.3.1.12). Catalysed by pyruvate dehydrogenase E2 component (dihydrolipoyllysine-residue acetyltransferase): dlat (121952390).
Alternative to steps 1-3: Pyruvate => Acetyl-CoA. Pyruvate + CoA + NAD+ <=> Acetyl-CoA + CO2 + NADH + H+ (R00209, EC 1.2.1.104). Catalysed by pyruvate dehydrogenase E1 component subunit alpha: pdha1b, pdha1a; pyruvate dehydrogenase E1 component subunit beta: 121964852, pdhb; dihydrolipoyl dehydrogenase: dld (121956883); pyruvate dehydrogenase E2 component (dihydrolipoyllysine-residue acetyltransferase): dlat.
4) Enzyme N6-(dihydrolipoyl)lysine <=> Enzyme N6-(lipoyl)lysine. Enzyme N6-(dihydrolipoyl)lysine + NAD+ <=> Enzyme N6-(lipoyl)lysine + NADH + H+ (R07618, EC 1.8.1.4). Catalysed by dihydrolipoyl dehydrogenase: dld.

## Further reactions
alpha-D-Glucose <=> beta-D-Glucose (R01602, EC 5.1.3.3). Catalysed by aldose 1-epimerase: galm (121954548).
beta-D-Glucose => beta-D-Glucose 6-phosphate. ATP + beta-D-Glucose <=> ADP + beta-D-Glucose 6-phosphate (R01600, EC 2.7.1.1, 2.7.1.2). Catalysed by hexokinase: 121952734, 121953002, hk1, 121942360, hk2; glucokinase: gck.
beta-D-Glucose <=> beta-D-Glucose 6-phosphate. beta-D-Glucose + ADP <=> beta-D-Glucose 6-phosphate + AMP (R09086, EC 2.7.1.147). Catalysed by ADP-dependent glucokinase: adpgk, adpgk2.
alpha-D-Glucose 6-phosphate => alpha-D-Glucose. alpha-D-Glucose 6-phosphate + H2O <=> alpha-D-Glucose + Orthophosphate (R01788, EC 3.1.3.9). Catalysed by glucose-6-phosphatase: g6pc1a.1 (121958370), g6pc3 (121959177), g6pc1a.2 (121959223), 121949431, 121957029.
alpha-D-Glucose 6-phosphate <=> beta-D-Glucose 6-phosphate (R02739, EC 5.3.1.9). Catalysed by glucose-6-phosphate isomerase: gpia, gpib.
alpha-D-Glucose 6-phosphate <=> beta-D-Fructose 6-phosphate (R02740, EC 5.3.1.9). Catalysed by glucose-6-phosphate isomerase: gpia, gpib.
3-Phospho-D-glyceroyl phosphate <=> 2,3-Bisphospho-D-glycerate (R01662, EC 5.4.2.4). Catalysed by bisphosphoglycerate/phosphoglycerate mutase: bpgm.
2,3-Bisphospho-D-glycerate <=> 3-Phospho-D-glycerate. 2,3-Bisphospho-D-glycerate + Protein histidine <=> 3-Phospho-D-glycerate + Protein N(tau)-phospho-L-histidine (R01516, EC 5.4.2.11). Catalysed by bisphosphoglycerate/phosphoglycerate mutase: bpgm.
2,3-Bisphospho-D-glycerate => 2-Phospho-D-glycerate. 2,3-Bisphospho-D-glycerate + H2O <=> 2-Phospho-D-glycerate + Orthophosphate (R09532, EC 3.1.3.80). Catalysed by multiple inositol-polyphosphate phosphatase / 2,3-bisphosphoglycerate 3-phosphatase: 121954582, 121954583.
Acetate => Acetyl-CoA. ATP + Acetate + CoA <=> AMP + Diphosphate + Acetyl-CoA (R00235, EC 6.2.1.1). Catalysed by acetyl-CoA synthetase: acss2 (121946625), acss1 (121955150), acss2l (121951569).
Acetaldehyde <=> Acetate. Acetaldehyde + NAD+ + H2O <=> Acetate + NADH + H+ (R00710, EC 1.2.1.3). Catalysed by aldehyde dehydrogenase (NAD+): aldh3a2b (121952880), aldh3a2a (121943307), 121943398, 121945102; aldehyde dehydrogenase family 9 member A1: 121941337, aldh9a1b (121951599); aldehyde dehydrogenase family 7 member A1: aldh7a1 (121966268).
Acetaldehyde <=> Acetate. Acetaldehyde + NADP+ + H2O <=> Acetate + NADPH + H+ (R00711, EC 1.2.1.5). Catalysed by aldehyde dehydrogenase (NAD(P)+): aldh3b4 (121944328), aldh3b1 (121956329).
(S)-Lactate <=> Pyruvate. (S)-Lactate + NAD+ <=> Pyruvate + NADH + H+ (R00703, EC 1.1.1.27). Catalysed by L-lactate dehydrogenase: ldhbb (121950079), ldhba (121961319), ldha (121950728).
Ethanol <=> Acetaldehyde. Ethanol + NADP+ <=> Acetaldehyde + NADPH + H+ (R00746, EC 1.1.1.2). Catalysed by alcohol dehydrogenase (NADP+): akr1a1b (121941167), akr1a1a (121944190).
Ethanol <=> Acetaldehyde. Ethanol + NAD+ <=> Acetaldehyde + NADH + H+ (R00754, EC 1.1.1.1). Catalysed by S-(hydroxymethyl)glutathione dehydrogenase / alcohol dehydrogenase: 121953396, 121947984, 121953486, 121953487, 121953506, 121953632, 121953643, 121948215, 121953889.
D-Glucose 1-phosphate <=> alpha-D-Glucose 6-phosphate (R00959, EC 5.4.2.2). Catalysed by phosphoglucomutase: pgm1 (121941306), 121951630; phosphoglucomutase / phosphopentomutase: pgm2 (121941965).

## Compounds on the reference map, across all species
Pyruvate; Acetyl-CoA; D-Glucose; Acetate; Oxaloacetate; Thiamin diphosphate; Phosphoenolpyruvate; Acetaldehyde; D-Fructose 6-phosphate; D-Glucose 1-phosphate; Glycerone phosphate; D-Glyceraldehyde 3-phosphate; (S)-Lactate; 3-Phospho-D-glycerate; beta-D-Glucose; 3-Phospho-D-glyceroyl phosphate; alpha-D-Glucose; D-Fructose 1,6-bisphosphate; Ethanol; 2-Phospho-D-glycerate; alpha-D-Glucose 6-phosphate; 2,3-Bisphospho-D-glycerate; beta-D-Glucose 6-phosphate; Salicin; 2-(alpha-Hydroxyethyl)thiamine diphosphate; Arbutin; Arbutin 6-phosphate; Salicin 6-phosphate; Enzyme N6-(lipoyl)lysine; Enzyme N6-(dihydrolipoyl)lysine; [Dihydrolipoyllysine-residue acetyltransferase] S-acetyldihydrolipoyllysine

## Modules complete in this genome
Glycolysis, core module involving three-carbon compounds (M00002)
Gluconeogenesis, oxaloacetate => fructose-6P (M00003)
Glycolysis (Embden-Meyerhof pathway), glucose => pyruvate (M00001)
Pyruvate oxidation, pyruvate => acetyl-CoA (M00307)

## Related pathways
Citrate cycle (TCA cycle); Pentose phosphate pathway; Starch and sucrose metabolism; Pyruvate metabolism; Propanoate metabolism
